Organism: Sphingobium scionense. Proteins placed by automatic annotation (unreviewed entries).

Sub-pathway: CoA from (R)-pantothenate
Step 1 of 5: pantothenate kinase (EC 2.7.1.33). Genes: coaX (GGQ90_000508, A0A7W6LNK4)
  (R)-pantothenate + ATP = (R)-4'-phosphopantothenate + ADP + H(+) [RHEA:16373]
Step 3 of 5: phosphopantothenoylcysteine decarboxylase (EC 4.1.1.36); phosphopantothenate--cysteine ligase (CTP) (EC 6.3.2.5). Genes: coaBC (GGQ90_002310, A0A7W6PWR0)
  N-[(R)-4-phosphopantothenoyl]-L-cysteine + H(+) = (R)-4'-phosphopantetheine + CO2 [RHEA:16793]
  (R)-4'-phosphopantothenate + L-cysteine + CTP = N-[(R)-4-phosphopantothenoyl]-L-cysteine + CMP + diphosphate + H(+) [RHEA:19397]
Step 4 of 5: pantetheine-phosphate adenylyltransferase (EC 2.7.7.3). Genes: coaD (GGQ90_002577, A0A7W6LSC2)
  (R)-4'-phosphopantetheine + ATP + H(+) = 3'-dephospho-CoA + diphosphate [RHEA:19801]
Step 5 of 5: dephospho-CoA kinase (EC 2.7.1.24). Genes: coaE (GGQ90_003652, A0A7W6LUB6)
  3'-dephospho-CoA + ATP = ADP + CoA + H(+) [RHEA:18245]

Pathway: coenzyme A biosynthesis (cofactor biosynthesis) in Sphingobium scionense.
